Glutamate metabolism in Clostridium sporosphaeroides DSM 1294
Subsystem of AGORA2 Clostridium sporosphaeroides DSM 1294, a genome-scale metabolic model of Clostridium sporosphaeroides DSM 1294, version 2.01. It holds 10 reactions and 21 genes.

1. glutamate racemase, EC 5.1.1.3
   D-Glutamate <=> L-glutamate  (cytosol)
   Genes: 1121334.3.173.peg

2. Glutamine Synthetase, EC 6.3.1.2
   ATP + L-glutamate + Ammonium => ADP + L-glutamine + proton + hydrogenphosphate  (cytosol)
   Genes: 1121334.3.2447_19.peg or 1121334.3.713_18.peg

3. glutaminase, EC 1.4.1.13, 1.4.7.1, 3.5.1.2, 3.5.1.38, 4.3.3.6, 6.3.4.2, 6.3.5.2, 6.3.5.4, 6.3.5.5
   L-glutamine + Water => L-glutamate + Ammonium  (cytosol)
   Genes: 1121334.3.3193.peg

4. Glutamate Decarboxylase, EC 4.1.1.15
   L-glutamate + proton => 4-Aminobutanoate + Carbon dioxide  (cytosol)
   Genes: g.29574.CDS.2880 or g.29574.CDS.1761

5. glutamate dehydrogenase (NADP), EC 1.4.1.4
   L-glutamate + Water + Nicotinamide adenine dinucleotide phosphate <=> 2-Oxoglutarate + proton + Nicotinamide adenine dinucleotide phosphate - reduced + Ammonium  (cytosol)
   Genes: 1121334.3.170_8.peg or 1121334.3.882_8.peg

6. L-Glutamate:NADP+ oxidoreductase (transaminating), EC 1.4.1.13
   2 L-glutamate + Nicotinamide adenine dinucleotide phosphate <=> 2-Oxoglutarate + L-glutamine + proton + Nicotinamide adenine dinucleotide phosphate - reduced  (cytosol)
   Genes: g.29574.CDS.2135 and (g.29574.CDS.2669 or g.29574.CDS.2297 or g.29574.CDS.250)

7. glutamate synthase (NADH2), EC 1.4.1.13
   2-Oxoglutarate + L-glutamine + proton + Nicotinamide adenine dinucleotide - reduced => 2 L-glutamate + Nicotinamide adenine dinucleotide  (cytosol)
   Genes: 1121334.3.2173_1.peg or 1121334.3.2631_2.peg or 1121334.3.2849_2.peg or 1121334.3.824_2.peg

8. glutamate synthase (NADPH), EC 1.4.1.13
   2-Oxoglutarate + L-glutamine + proton + Nicotinamide adenine dinucleotide phosphate - reduced => 2 L-glutamate + Nicotinamide adenine dinucleotide phosphate  (cytosol)
   Genes: 1121334.3.peg.2173 or 1121334.3.peg.2631 or 1121334.3.peg.2849 or 1121334.3.peg.824

9. 1-pyrroline-5-carboxylate dehydrogenase, EC 1.5.1.12
   1-Pyrroline-5-carboxylate + 2 Water + Nicotinamide adenine dinucleotide => L-glutamate + proton + Nicotinamide adenine dinucleotide - reduced  (cytosol)
   Genes: g.29574.CDS.2582

10. 1-pyrroline-5-carboxylate dehydrogenase, EC 1.5.1.12
   L-Glutamate 5-semialdehyde + Water + Nicotinamide adenine dinucleotide => L-glutamate + 2 proton + Nicotinamide adenine dinucleotide - reduced  (cytosol)
   Genes: g.29574.CDS.2582

Genes: 1121334.3.2447_19.peg, 1121334.3.713_18.peg, g.29574.CDS.2880, g.29574.CDS.1761, 1121334.3.170_8.peg, 1121334.3.882_8.peg, 1121334.3.3193.peg, g.29574.CDS.2135, g.29574.CDS.2669, g.29574.CDS.2297, g.29574.CDS.250, 1121334.3.173.peg, 1121334.3.2173_1.peg, 1121334.3.2631_2.peg, 1121334.3.2849_2.peg, 1121334.3.824_2.peg, 1121334.3.peg.2173, 1121334.3.peg.2631, 1121334.3.peg.2849, 1121334.3.peg.824, g.29574.CDS.2582